Pathway: Tryptophan metabolism - Brassica oleracea (wild cabbage)
KEGG pathway boe00380
Organism: Brassica oleracea (wild cabbage) (Eukaryotes > Plants > Eudicots > Mustard family)
Projected from a reference pathway through KEGG orthologs, so not all of it need apply to this organism.
Class: Metabolism > Amino acid metabolism

Melatonin biosynthesis, plants, tryptophan => serotonin => melatonin (module M00936, partly present):
(1) L-Tryptophan => Tryptamine. L-Tryptophan <=> Tryptamine + CO2 (R00685, EC 4.1.1.105, 4.1.1.28). Catalysed by aromatic-L-amino-acid/L-tryptophan decarboxylase: 106306862, 106306863, 106310637, 106315996.
(2) Tryptamine => Serotonin. Reaction R12659. No gene is listed for this step.
(3) Serotonin => N-Acetylserotonin. Acetyl-CoA + Serotonin <=> CoA + N-Acetylserotonin (R02911, EC 2.3.1.87). Catalysed by aralkylamine N-acetyltransferase: 106295341, 106328614.
(4) N-Acetylserotonin => Melatonin. S-Adenosyl-L-methionine + N-Acetylserotonin <=> S-Adenosyl-L-homocysteine + Melatonin (R03130, EC 2.1.1.4). Catalysed by caffeic acid 3-O-methyltransferase / acetylserotonin O-methyltransferase / flavone 3'-O-methyltransferase: 106296210, 106304347, 106314910, 106318901, 106326817, 106332463, 106336119; acetylserotonin O-methyltransferase, plant: 106302267, 106303957, 106308271, 106328632, 106329225.

Further reactions:
- 5-Hydroxy-L-tryptophan => Serotonin. 5-Hydroxy-L-tryptophan <=> Serotonin + CO2 (R02701, EC 4.1.1.28). Catalysed by aromatic-L-amino-acid/L-tryptophan decarboxylase: 106306862, 106306863, 106310637, 106315996.
- 3-Hydroxyanthranilate => Cinnavalininate. 2 3-Hydroxyanthranilate + 4 Oxygen <=> Cinnavalininate + 2 Superoxide + 2 Hydrogen peroxide + 2 H+ (R02670, EC 1.11.1.6). Catalysed by catalase: 106293157, 106294884, 106305679, 106305680, 106306448, 106311776, 106335797.
- Indole-3-acetate => 2-Oxoindole-3-acetate. Indole-3-acetate + 2-Oxoglutarate + Oxygen <=> 2-Oxoindole-3-acetate + Succinate + CO2 (R12501, EC 1.14.11.-). Catalysed by 2-oxoglutarate-dependent dioxygenase: 106294206, 106294225, 106308071, 106308127, 106308129.
- Indole-3-acetaldehyde => Indole-3-acetate. Indole-3-acetaldehyde + NAD+ + H2O <=> Indole-3-acetate + NADH + H+ (R02678, EC 1.2.1.3). Catalysed by aldehyde dehydrogenase (NAD+): 106301303, 106311632, 106312040, 106312733, 106315472, 106323744, 106331291, 106343115, 106343132; aldehyde dehydrogenase family 7 member A1: 106297379, 106336455.
- Indole-3-acetaldehyde => Indole-3-acetate. Indole-3-acetaldehyde + Oxygen + H2O <=> Indole-3-acetate + Hydrogen peroxide (R02681, EC 1.2.3.7). Catalysed by indole-3-acetaldehyde oxidase: 106317854, 106326884, 106326885, 106335357; benzaldehyde dehydrogenase (NAD+) / indole-3-acetaldehyde oxidase: 106295510.
- Indolepyruvate => Indole-3-acetate. Indolepyruvate + NADPH + H+ + Oxygen <=> Indole-3-acetate + NADP+ + H2O + CO2 (R10181, EC 1.14.13.168). Catalysed by indole-3-pyruvate monooxygenase: 106293311, 106293797, 106294414, 106299667, 106300234, 106302128, 106304772, 106310347, 106310789, 106310829, 106313990, 106316934, 106322981, 106326734, 106328282, 106334045, 106341046, 106343643.
- Indolepyruvate => L-Tryptophan. L-Methionine + Indolepyruvate <=> 4-Methylthio-2-oxobutanoic acid + L-Tryptophan (R12055, EC 2.6.1.-). Catalysed by aromatic aminotransferase: 106298784, 106299533, 106322498, 106329821.
- (Indol-3-yl)acetamide => Indole-3-acetate. (Indol-3-yl)acetamide + H2O <=> Indole-3-acetate + Ammonia (R03096, EC 3.5.1.4). Catalysed by amidase: 106312007, 106322640, 106341409.
- L-Tryptophan => Indole-3-acetaldehyde oxime. L-Tryptophan + 2 [Reduced NADPH---hemoprotein reductase] + 2 Oxygen <=> Indole-3-acetaldehyde oxime + 2 [Oxidized NADPH---hemoprotein reductase] + CO2 + 3 H2O (R08160, EC 1.14.14.156). Catalysed by tryptophan N-monooxygenase: 106301717, 106302779, 106330945; tryptophan N-monooxygenase: 106337668.
- Indole-3-acetaldehyde oxime => 3-Indoleacetonitrile. Indole-3-acetaldehyde oxime <=> 3-Indoleacetonitrile + H2O (R04093, EC 4.8.1.3). Catalysed by indoleacetaldoxime dehydratase: 106328873.
- 3-Indoleacetonitrile => Indole-3-acetate. 3-Indoleacetonitrile + 2 H2O <=> Indole-3-acetate + Ammonia (R03093, EC 3.5.5.1). Catalysed by nitrilase: 106320293, 106327314, 106333257, 106339483.
- Indole-3-acetaldehyde oxime => S-(Indolylmethylthiohydroximoyl)-L-cysteine. Indole-3-acetaldehyde oxime + L-Cysteine + NADPH + Oxygen + H+ <=> S-(Indolylmethylthiohydroximoyl)-L-cysteine + NADP+ + 2 H2O (R08168, EC 1.14.14.45). Catalysed by aromatic aldoxime N-monooxygenase: 106312180.
- S-(Indolylmethylthiohydroximoyl)-L-cysteine => Indolylmethylthiohydroximate. S-(Indolylmethylthiohydroximoyl)-L-cysteine + H2O <=> Indolylmethylthiohydroximate + Pyruvate + Ammonia (R08170, EC 4.4.1.-). Catalysed by S-alkyl-thiohydroximate lyase SUR1: 106306752.
- Indolylmethylthiohydroximate => Indolylmethyl-desulfoglucosinolate. Indolylmethylthiohydroximate + UDP-glucose <=> Indolylmethyl-desulfoglucosinolate + UDP (R08164, EC 2.4.1.195). Catalysed by N-hydroxythioamide S-beta-glucosyltransferase: 106294846.
- Indolylmethyl-desulfoglucosinolate => Glucobrassicin. Indolylmethyl-desulfoglucosinolate + 3'-Phosphoadenylyl sulfate <=> Glucobrassicin + Adenosine 3',5'-bisphosphate (R08167, EC 2.8.2.24). Catalysed by aromatic desulfoglucosinolate sulfotransferase: 106296616, 106327830.
- Glucobrassicin => 3-Indoleacetonitrile. Glucobrassicin + H2O <=> 3-Indoleacetonitrile + D-Glucose + Sulfate + Sulfur (R04094, EC 3.2.1.147). Catalysed by myrosinase: 106293453, 106309978, 106310472, 106310801, 106319184, 106326798, 106333491.
- L-Tryptophan => Indolepyruvate. L-Tryptophan + Pyruvate <=> Indolepyruvate + L-Alanine (R10180, EC 2.6.1.99). Catalysed by L-tryptophan---pyruvate aminotransferase: 106294041, 106294077, 106299425, 106321880, 106322583, 106325109.
- 2-Oxoadipate => Glutaryl-CoA. 2-Oxoadipate + CoA + NAD+ <=> Glutaryl-CoA + CO2 + NADH + H+ (R01933, EC 1.2.1.-). Catalysed by dihydrolipoyl dehydrogenase: 106293072, 106295598, 106300045, 106328211; 2-oxoglutarate dehydrogenase E2 component (dihydrolipoamide succinyltransferase): 106309608, 106318395, 106327844, 106328550.
- Crotonoyl-CoA => (S)-3-Hydroxybutanoyl-CoA. (S)-3-Hydroxybutanoyl-CoA <=> Crotonoyl-CoA + H2O (R03026, EC 4.2.1.17). Catalysed by enoyl-CoA hydratase: 106301436.
- Acetoacetyl-CoA => Acetyl-CoA. 2 Acetyl-CoA <=> CoA + Acetoacetyl-CoA (R00238, EC 2.3.1.9). Catalysed by acetyl-CoA C-acetyltransferase: 106306673, 106313526, 106317871.
- 5-Hydroxykynurenine => 5-Hydroxykynurenamine. 5-Hydroxykynurenamine + CO2 <=> 5-Hydroxykynurenine (R04909, EC 4.1.1.28). Catalysed by aromatic-L-amino-acid/L-tryptophan decarboxylase: 106306862, 106306863, 106310637, 106315996.
- 5-Hydroxyindoleacetaldehyde => 5-Hydroxyindoleacetate. 5-Hydroxyindoleacetaldehyde + NAD+ + H2O <=> 5-Hydroxyindoleacetate + H+ + NADH (R04903, EC 1.2.1.3). Catalysed by aldehyde dehydrogenase (NAD+): 106301303, 106311632, 106312040, 106312733, 106315472, 106323744, 106331291, 106343115, 106343132; aldehyde dehydrogenase family 7 member A1: 106297379, 106336455.

Compounds on the reference map, across all species:
Acetyl-CoA; L-Tryptophan; Anthranilate; 2-Oxoadipate; L-Kynurenine; Indolepyruvate; Acetoacetyl-CoA; Tryptamine; Indole; Glutaryl-CoA; 3-Hydroxyanthranilate; Indole-3-acetaldehyde; 5-Hydroxy-L-tryptophan; Serotonin; Crotonoyl-CoA; Indole-3-acetate; Indole-3-ethanol; N-Acetylserotonin; 7,8-Dihydroxykynurenate; (S)-3-Hydroxybutanoyl-CoA; 7,8-Dihydro-7,8-dihydroxykynurenate; 4-(2-Aminophenyl)-2,4-dioxobutanoate; Melatonin; 4-Hydroxy-2-quinolinecarboxylic acid; 2-Aminophenol; 2-Aminophenoxazin-3-one; N-Acetylisatin; 2-Aminomuconate; N-Acetylindoxyl; Xanthurenic acid; (Indol-3-yl)acetamide; L-Formylkynurenine; 2,3-Dihydroxyindole; Indole-3-acetaldehyde oxime; 3-Indoleacetonitrile; 3-Hydroxy-L-kynurenine; (Indol-3-yl)glycolaldehyde; gamma-Oxalocrotonate; 2-Formylaminobenzaldehyde; Quinolinate; 2-Aminomuconate semialdehyde; 2-Amino-3-carboxymuconate semialdehyde; 5-Hydroxyindoleacetaldehyde; 5-Hydroxyindoleacetate; 3-Hydroxykynurenamine; 4,8-Dihydroxyquinoline; 5-Hydroxykynurenamine; 4,6-Dihydroxyquinoline; Cinnavalininate; 5-(3'-Carboxy-3'-oxopropenyl)-4,6-dihydroxypicolinate; Formyl-N-acetyl-5-methoxykynurenamine; 6-Hydroxymelatonin; 3-Methylindolepyruvate; 4-(2-Amino-3-hydroxyphenyl)-2,4-dioxobutanoate; 5-Hydroxyindolepyruvate; Formyl-5-hydroxykynurenamine; 5-Hydroxy-N-formylkynurenine; 5-Hydroxykynurenine; 4-(2-Amino-5-hydroxyphenyl)-2,4-dioxobutanoate; Formylanthranilate; 5-(2'-Formylethyl)-4,6-dihydroxypicolinate; 5-(2'-Carboxyethyl)-4,6-dihydroxypicolinate; 5-(3'-Carboxy-3'-oxopropyl)-4,6-dihydroxypicolinate; Indoxyl; 5-Methoxytryptamine; 5-Methoxyindoleacetate; 6-Hydroxykynurenate; 8-Methoxykynurenate; 3-Methoxyanthranilate; 5-Hydroxyindoleacetylglycine; 3-Methyldioxyindole; 2-Formaminobenzoylacetate; Glucobrassicin; N-Methylserotonin; N-Methyltryptamine; Skatole; Picolinic acid; Indolylmethylthiohydroximate; Indolylmethyl-desulfoglucosinolate; S-(Indolylmethylthiohydroximoyl)-L-cysteine; N-Hydroxyl-tryptamine; (R)-(Indol-3-yl)lactate; 2-Oxoindole-3-acetate; Didemethylasterriquinone D

Related pathways:
- Glycolysis / Gluconeogenesis; Phenylalanine, tyrosine and tryptophan biosynthesis; Nicotinate and nicotinamide metabolism
